Nitrate reduction (assimilation) in Pseudomassariella vexata

Class: Nitrogen metabolism. Proteins placed by automatic annotation (unreviewed entries).

Member: nitrite reductase [NAD(P)H] (EC 1.7.1.4); nitrite reductase (NADH) (EC 1.7.1.15). Genes: BCR38DRAFT_347934 (A0A1Y2DRC6)
  NH4(+) + 3 NAD(+) + 2 H2O = nitrite + 3 NADH + 5 H(+) [RHEA:24628]
  NH4(+) + 3 NADP(+) + 2 H2O = nitrite + 3 NADPH + 5 H(+) [RHEA:24632]
